D-ribose degradation in Mucilaginibacter gotjawali

Class: Carbohydrate metabolism. Proteins placed by automatic annotation (unreviewed entries).

Sub-pathway: D-ribose 5-phosphate from beta-D-ribopyranose
Step 2 of 2: ribokinase (EC 2.7.1.15). Genes: rbsK (FHS11_001154, A0A839SBP4)
  D-ribose + ATP = D-ribose 5-phosphate + ADP + H(+) [RHEA:13697]
